Pathway: Ether lipid metabolism - Neisseria sicca
KEGG pathway nsc00565
Organism: Neisseria sicca (Prokaryotes > Bacteria > Betaproteobacteria > Neisseria)
The steps and any description are KEGG's general ones. This genome's genes are matched to them by orthology.
Class: Metabolism > Lipid metabolism

Reactions
O-1-Alk-1-enyl-2-acyl-sn-glycero-3-phosphoethanolamine => 1-(1-Alkenyl)-sn-glycero-3-phosphoethanolamine. O-1-Alk-1-enyl-2-acyl-sn-glycero-3-phosphoethanolamine + H2O <=> 1-(1-Alkenyl)-sn-glycero-3-phosphoethanolamine + Carboxylate (R07379, EC 3.1.1.4). Catalysed by phospholipase A1/A2: J7445_08215.
O-1-Alk-1-enyl-2-acyl-sn-glycero-3-phosphoethanolamine => 1-Alkenyl-2-acylglycerol. O-1-Alk-1-enyl-2-acyl-sn-glycero-3-phosphoethanolamine + H2O <=> 1-Alkenyl-2-acylglycerol + Ethanolamine phosphate (R07381, EC 3.1.4.3). Catalysed by phospholipase C: J7445_06055.
1-Radyl-2-acyl-sn-glycero-3-phosphocholine => 1-Organyl-2-lyso-sn-glycero-3-phosphocholine. 1-Radyl-2-acyl-sn-glycero-3-phosphocholine + H2O <=> 1-Organyl-2-lyso-sn-glycero-3-phosphocholine + Carboxylate (R07387, EC 3.1.1.4). Catalysed by phospholipase A1/A2: J7445_08215.
